Organism: Brachypodium distachyon

Inferred computationally, by protein orthology, from the curated rice pathway; names of forms and residue numbers follow that pathway's proteins.

Steps (the source gives no order; links and order are inferred where one step's product is used by another):

Step 1: Expression of OsTB1
Outputs: LOC100831687
Takes place in: nucleoplasm
Activators (+): LOC100836973
Follows, from another pathway: Strigolactone signaling
Followed by: step 5, step 2

Step 2: HOX12/OsGT1 transcription in seedling
Outputs: HOX12/ OsGT1 (LOC100832807)
Takes place in: nucleoplasm
Activators (+): LOC100831687
Followed by: step 3

Step 3: Expression of EUI1
Outputs: CYP714D1/EUI1 (LOC100837669)
Takes place in: endoplasmic reticulum membrane
Activators (+): HOX12/ OsGT1 (LOC100832807) [nucleoplasm]
Followed by: step 4

Step 4: deactivation (epoxydation) of GA4 by EUI1
Inputs: GA4 [cytosol]
Outputs: 16alpha,17-epoxy GA4
Enzyme or catalyst: CYP714D1/EUI1 (LOC100837669) [endoplasmic reticulum membrane], monooxygenase activity
Where:
  GA4 = gibberellin A4

Step 5: OsMADS57-OsTB1 dimer formation
Inputs: OsMADS57 (LOC100840222) + LOC100831687
Outputs: OsMADS57-OsTB1
Takes place in: nucleoplasm
Where:
  OsMADS57-OsTB1 = complex of OsMADS57 (LOC100840222), LOC100831687

Step 6: Transcription of DWARF 14 (D14)
Outputs: LOC100825861
Takes place in: nucleoplasm
Negative regulators: OsMADS57 (LOC100840222)

Step 7: Expression of DWARF3
Outputs: LOC100835618
Takes place in: nucleoplasm
Leads on, in another pathway, to: DWARF3 (D3) [nucleoplasm]->D53/D3 complex [nucleoplasm]

Step 8: Positive regulation of ABA biosynthesis enzyme NCED1
Outputs: NCED1 (LOC100845393)
Takes place in: plastid

Members (8): LOC100825861, LOC100831687, LOC100832807, LOC100835618, LOC100836973, LOC100837669, LOC100840222, LOC100845393

These steps make up the pathway: Strigolactone-mediated axillary bud dormancy and suppression of tillering
Plant Reactome R-BDI-9924511; GO: gravitropism (GO:0009630)

Parent pathway: Shoot gravitropism: development, growth, and architecture of shoot in response to gravity